Organism: Aspergillus saccharolyticus JOP 1030-1. Proteins placed by automatic annotation (unreviewed entries).

Sub-pathway: AMP from IMP
Step 1 of 2: adenylosuccinate synthase (EC 6.3.4.4). Genes: BP01DRAFT_356339 (A0A318ZF48)
  IMP + L-aspartate + GTP = N(6)-(1,2-dicarboxyethyl)-AMP + GDP + phosphate + 2 H(+) [RHEA:15753]
Step 2 of 2: adenylosuccinate lyase (EC 4.3.2.2). Genes: BP01DRAFT_392783 (A0A318ZCI6)
  N(6)-(1,2-dicarboxyethyl)-AMP = fumarate + AMP [RHEA:16853]
  (2S)-2-[5-amino-1-(5-phospho-beta-D-ribosyl)imidazole-4-carboxamido]succinate = 5-amino-1-(5-phospho-beta-D-ribosyl)imidazole-4-carboxamide + fumarate [RHEA:23920]

Pathway: AMP biosynthesis via de novo pathway (purine metabolism) in Aspergillus saccharolyticus JOP 1030-1.
